Homologous recombination - Diabrotica virgifera virgifera (western corn rootworm)
KEGG pathway dvv03440
Organism: Diabrotica virgifera virgifera (western corn rootworm) (Eukaryotes > Animals > Insects > Coleoptera)
Projected from a reference pathway through KEGG orthologs, so not all of it need apply to this organism.
Class: Genetic Information Processing > Replication and repair

## Interactions and regulation (reference wiring, genes placed by orthology)
  Key: -> activation, -| inhibition, => induced expression, =| repressed expression, --- binding, -+- dissociation, ..> indirect effect, -/- lost interaction, ... state change.
  114338423 [RAD50]/126886014 [RAD50]/126886017 [RAD50] --- mre11
  126882899 [BABAM] --- 126884533 [BRE]; 114336386 [BRCC3]; 114343129 [FAM175A]

## Genes
  mtSSB (114332402): single-stranded DNA-binding protein, mitochondrial [K03111]
  114338423: DNA repair protein RAD50 [K10866; EC 3.6.-.-]
  126886014: DNA repair protein RAD50-like [K10866; EC 3.6.-.-]
  126886017: DNA repair protein RAD50-like [K10866; EC 3.6.-.-]
  mre11 (114338165): double-strand break repair protein MRE11 [K10865]
  114332584: serine-protein kinase ATM-like [K04728; EC 2.7.11.1]
  126885081: serine-protein kinase ATM-like [K04728; EC 2.7.11.1]
  126884324: BRCA1-associated RING domain protein 1-like [K10683]
  126887702: DNA topoisomerase 2-binding protein 1 isoform X1 [K10728]
  114343129: BRISC complex subunit FAM175B [K20774]
  126882899: BRISC and BRCA1-A complex member 1-like [K20776]
  126884533: BRISC and BRCA1-A complex member 2-like [K12173]
  114336386: lys-63-specific deubiquitinase BRCC36 [K11864; EC 3.4.19.-]
  Sem1 (114330498): 26S proteasome complex subunit SEM1 [K10881]
  RpA-70 (126881196): replication protein A 70 kDa DNA-binding subunit [K07466]
  RPA2 (114346500): replication protein A 32 kDa subunit [K10739]
  126878711: uncharacterized protein LOC126878711 [K10740]
  spn-A (114328929): DNA repair protein RAD51 homolog 1 [K04482]
  126879446: DNA repair protein XRCC3 isoform X1 [K10870]
  126883076: DNA repair protein RAD51 homolog 4-like [K10871]
  114334223: uncharacterized protein LOC114334223 [K10879]
  114327812: DNA repair protein XRCC3 isoform X1 [K10880]
  okr (126879915): DNA repair and recombination protein RAD54-like [K10875; EC 5.6.2.-]
  PolD1 (126889689): DNA polymerase delta catalytic subunit [K02327; EC 2.7.7.7]
  PolD2 (126881927): uncharacterized protein LOC126881927 [K02328]
  PolD3 (114327285): DNA polymerase delta subunit 3 [K03504]
  Blm (114330375): recQ-like DNA helicase blm-1 [K10901; EC 5.6.2.4]
  114329427: DNA topoisomerase 3-alpha [K03165; EC 5.6.2.1]
  114340598: DNA topoisomerase 3-beta-1 [K03165; EC 5.6.2.1]
  mus81 (114327159): crossover junction endonuclease MUS81 [K08991; EC 3.1.22.-]
